MapMan bin: RNA biosynthesis > RNA polymerase II-dependent transcription > transcription initiation > TFIIe basal transcription factor heterodimer > subunit alpha
Species: Physcomitrium patens
Database: MapMan bin assignment (MapMan store resource 542)
Identifier: 15.3.3.3.1
Parent bin: RNA biosynthesis > RNA polymerase II-dependent transcription > transcription initiation > TFIIe basal transcription factor heterodimer

Genes assigned to this bin (1):
- pp3c27_3010v3.1
